RIG-I-like receptor signaling pathway - Python bivittatus (Burmese python)
KEGG pathway pbi04622
Organism: Python bivittatus (Burmese python) (Eukaryotes > Animals > Reptiles > Squamata)
The steps and any description are KEGG's general ones. This genome's genes are matched to them by orthology.
Class: Organismal Systems > Immune system

Specific families of pattern recognition receptors are responsible for detecting viral pathogens and generating innate immune responses. Non-self RNA appearing in a cell as a result of intracellular viral replication is recognized by a family of cytosolic RNA helicases termed RIG-I-like receptors (RLRs). The RLR proteins include RIG-I, MDA5, and LGP2 and are expressed in both immune and nonimmune cells. Upon recognition of viral nucleic acids, RLRs recruit specific intracellular adaptor proteins to initiate signaling pathways that lead to the synthesis of type I interferon and other inflammatory cytokines, which are important for eliminating viruses.

Interactions and regulation (reference wiring, genes placed by orthology):
* Key: -> activation, -| inhibition, => induced expression, =| repressed expression, --- binding, -+- dissociation, ..> indirect effect, -/- lost interaction, ... state change.
* TRIM25/103058854 [TRIM25] -> RIGI (ubiquitination)
* RIGI -> MAVS
* MAVS --- TRAF3; TRADD; TRAF2/103050015 [TRAF2]; TRAF6
* TRADD --- TRAF3; TANK; the complex of FADD + RIPK1
* TRAF3 --- TANK
* TRAF2/103050015 [TRAF2] -> MAP3K7
* MAP3K7 -> NFKB1/RELA; MAPK14 group (MAPK14, MAPK13, MAPK12, MAPK11) (indirect effect)
* NFKB1/RELA => 112540279 [IFNK]; CXCL13/103060378 [IL8]/107326627 [IL8]; TNF; 112540630 [IL12B]/112542313 [IL12B]
* TRAF6 -> MAP3K1
* MAP3K1 -> NFKB1/RELA; MAPK10/MAPK9/103060996 [JNK]; MAPK14 group (indirect effect)
* CYLD/103056085 [CYLD]/103062650 [CYLD] -| RIGI
* RNF125 -| RIGI (ubiquitination)
* ISG15 --- RIGI
* the complex of ATG5 + ATG12 --- RIGI; MAVS
* SIKE1 -| IKBKE
* DDX3X --- TBK1
* PIN1 --- IRF3
* IRF3 => 112540279 [IFNK]
* ADAR -| RNA
* DHX58 -| RIGI
* DHX58 -> IFIH1
* IFIH1 -> MAVS
* TKFC -| IFIH1
* RNF125 -| IFIH1 (ubiquitination)
* NLRX1 -| MAVS
* OTUD5 -| TRAF3
* the complex of TANK + AZI2 + TBKBP1 -> IKBKG
* the complex of IKBKE + TBK1 + IKBKG -> IRF3; IRF7 (phosphorylation)
* IRF7 => 112540279 [IFNK]
* FADD -> CASP10
* CASP10 -> the complex of CHUK + IKBKB + IKBKG (indirect effect)
* IKBKB phosphorylates NFKBIB/NFKBIA
* NFKBIB/NFKBIA -+- NFKB1/RELA

Genes:
* TKFC (103056665): triokinase/FMN cyclase isoform X1 [K00863; EC 2.7.1.28, 2.7.1.29, 4.6.1.15]
* FADD (103054174): FAS-associated death domain protein [K02373]
* NFKB1 (103049819): nuclear factor NF-kappa-B p105 subunit [K02580]
* NFKBIB (103058709): NF-kappa-B inhibitor beta [K02581]
* RIPK1 (103062047): receptor-interacting serine/threonine-protein kinase 1 isoform X1 [K02861; EC 2.7.11.1]
* TNF (103052729): tumor necrosis factor superfamily, member 2 [K03156]
* TRADD (103061514): tumor necrosis factor receptor type 1-associated DEATH domain protein isoform X2 [K03171]
* 103050015: TNF receptor-associated factor 2-like [K03173; EC 2.3.2.27]
* TRAF2 (103066991): TNF receptor-associated factor 2 isoform X2 [K03173; EC 2.3.2.27]
* TRAF3 (103062211): TNF receptor-associated factor 3 isoform X1 [K03174]
* TRAF6 (103052063): TNF receptor-associated factor 6 [K03175; EC 2.3.2.27]
* CASP10 (103052358): caspase-10 [K04400; EC 3.4.22.63]
* MAP3K1 (103048285): mitogen-activated protein kinase kinase kinase 1 [K04416; EC 2.7.11.25]
* MAP3K7 (103067633): mitogen-activated protein kinase kinase kinase 7 isoform X1 [K04427; EC 2.7.11.25]
* MAPK10 (103049456): mitogen-activated protein kinase 10 isoform X1 [K04440; EC 2.7.11.24]
* MAPK9 (103059296): mitogen-activated protein kinase 9 isoform X1 [K04440; EC 2.7.11.24]
* 103060996: mitogen-activated protein kinase 8 [K04440; EC 2.7.11.24]
* MAPK14 (103053438): mitogen-activated protein kinase 14 isoform X1 [K04441; EC 2.7.11.24]
* MAPK13 (103053997): mitogen-activated protein kinase 13 [K04441; EC 2.7.11.24]
* MAPK12 (103063187): mitogen-activated protein kinase 12 isoform X1 [K04441; EC 2.7.11.24]
* MAPK11 (103063888): mitogen-activated protein kinase 11 isoform X1 [K04441; EC 2.7.11.24]
* CHUK (103061898): inhibitor of nuclear factor kappa-B kinase subunit alpha [K04467; EC 2.7.11.10]
* NFKBIA (103057929): NF-kappa-B inhibitor alpha [K04734]
* RELA (103050942): transcription factor p65 [K04735]
* TBK1 (103049737): serine/threonine-protein kinase TBK1 [K05410; EC 2.7.11.10]
* IRF3 (103059405): interferon regulatory factor 3 [K05411]
* 112540630: interleukin 12B [K05425]
* 112542313: interleukin 12B [K05425]
* 112540279: interferon kappa [K05441]
* IKBKB (103052688): inhibitor of nuclear factor kappa-B kinase subunit beta [K07209; EC 2.7.11.10]
* IKBKG (103053675): NF-kappa-B essential modulator isoform X1 [K07210]
* IKBKE (103055936): inhibitor of nuclear factor kappa-B kinase subunit epsilon [K07211; EC 2.7.11.10]
* ATG12 (103056278): ubiquitin-like protein ATG12 [K08336]
* ATG5 (103063575): autophagy protein 5 [K08339]
* 103056085: ubiquitin carboxyl-terminal hydrolase CYLD-like [K08601; EC 3.4.19.12]
* CYLD (103059246): ubiquitin carboxyl-terminal hydrolase CYLD isoform X1 [K08601; EC 3.4.19.12]
* 103062650: ubiquitin carboxyl-terminal hydrolase CYLD-like [K08601; EC 3.4.19.12]
* IRF7 (103050794): interferon regulatory factor 7 isoform X2 [K09447]
* PIN1 (103065776): peptidyl-prolyl cis-trans isomerase NIMA-interacting 1 isoform X1 [K09578; EC 5.2.1.8]
* 103060378: interleukin 8 [K10030]
* 107326627: interleukin 8 [K10030]
* CXCL13 (112541766): C-X-C motif chemokine 13 [K10030]
* TRIM25 (103056401): E3 ubiquitin/ISG15 ligase TRIM25 isoform X3 [K10652; EC 2.3.2.27]
* 103058854: E3 ubiquitin-protein ligase Midline-1-like [K10652; EC 2.3.2.27]
* DDX3X (103063800): ATP-dependent RNA helicase DDX3X isoform X1 [K11594; EC 5.6.2.7]
* ISG15 (103049269): ubiquitin-like protein ISG15 [K12159]
* RNF125 (103060193): E3 ubiquitin-protein ligase RNF125 isoform X1 [K12170; EC 2.3.2.27]
* RIGI (103062221): probable ATP-dependent RNA helicase DDX58 [K12646; EC 5.6.2.6]
* IFIH1 (103050994): interferon-induced helicase C domain-containing protein 1 [K12647; EC 5.6.2.6]
* MAVS (103057375): mitochondrial antiviral-signaling protein isoform X1 [K12648]
* DHX58 (103061487): probable ATP-dependent RNA helicase DHX58 isoform X1 [K12649; EC 5.6.2.6]
* TANK (103057031): TRAF family member-associated NF-kappa-B activator [K12650]
* AZI2 (103049678): 5-azacytidine-induced protein 2 [K12651]
* TBKBP1 (103051573): TANK-binding kinase 1-binding protein [K12652]
* NLRX1 (103055481): NLR family member X1 [K12653]
* OTUD5 (103063397): OTU domain-containing protein 5 isoform X6 [K12655; EC 3.4.19.12]
* SIKE1 (103051829): suppressor of IKK-epsilon [K12656]
* ADAR (103050667): double-stranded RNA-specific adenosine deaminase isoform X3 [K12968; EC 3.5.4.37]
